NAD metabolism in Lactobacillus pobuzihii E100301 KCTC 13174
Subsystem of AGORA2 Lactobacillus pobuzihii E100301 KCTC 13174, a genome-scale metabolic model of Lactobacillus pobuzihii E100301 KCTC 13174, version 2.01. It holds 6 reactions and 4 genes.
Reactions are grouped by the subsystem they have in other AGORA2 strains.

reaction | equation | compartment | EC | gene rule | PMID
NAD Kinase | ATP + NAD+ → ADP + H+ + NADP+ | cytoplasm | 2.7.1.23 | LACPOB_RS0102995 | -
NAD kinase (dTTP) | dTTP + NAD+ → dTDP + H+ + NADP+ | cytoplasm | 2.7.1.23 | LACPOB_RS0102995 | -
NAD synthase (nh3) | ATP + Deamino-NAD+ + Ammonium → AMP + H+ + NAD+ + Diphosphate | cytoplasm | 6.3.1.5, 6.3.5.1 | LACPOB_RS0102465 | -
NAPRTase | H+ + Nicotinate + 5-Phospho-alpha-D-ribose 1-diphosphate → Nicotinate D-ribonucleotide + Diphosphate | cytoplasm | 2.4.2.11 | LACPOB_RS0103380 | -
Nicotinate-Nucleotide Adenylyltransferase | ATP + H+ + Nicotinate D-ribonucleotide → Deamino-NAD+ + Diphosphate | cytoplasm | 2.7.7.1, 2.7.7.18 | LACPOB_RS0106365 | -
Nicotinate-nucleotide dimethylbenzimidazole phosphoribosyltransferase | 5,6-Dimethylbenzimidazole + Nicotinate D-ribonucleotide → N1-(5-Phospho-alpha-D-ribosyl)-5,6-dimethylbenzimidazole + H+ + Nicotinate | cytoplasm | 2.4.2.21 | - | -